FAD biosynthesis in Pontibacter qinzhouensis

Class: Cofactor biosynthesis. Proteins placed by automatic annotation (unreviewed entries).

Sub-pathway: FAD from FMN
Step 1 of 1: FAD synthase (EC 2.7.7.2). Genes: FVR03_20980 (A0A5C8J1A0)
  FMN + ATP + H(+) = FAD + diphosphate [RHEA:17237]
Step 1 of 1: FAD synthase (EC 2.7.7.2); riboflavin kinase (EC 2.7.1.26). Genes: FVR03_23085 (A0A5C8IN92)
  FMN + ATP + H(+) = FAD + diphosphate [RHEA:17237]
  riboflavin + ATP = FMN + ADP + H(+) [RHEA:14357]
